RNA processing > organelle machinery > RNA modification > C-to-U RNA editing > PPR-type RNA editing factor activities > RNA editing factor (SLO1)
Acer truncatum, MapMan bin assignment (PLAZA 5.0)

Identifier: 16.11.3.3.4.1
Parent bin: RNA processing > organelle machinery > RNA modification > C-to-U RNA editing > PPR-type RNA editing factor activities

Genes assigned to this bin (1):
- Atru.chr3.2610
